UDP-N-acetyl-alpha-D-glucosamine biosynthesis in Lutispora thermophila DSM 19022

Class: Nucleotide-sugar biosynthesis. Proteins placed by automatic annotation (unreviewed entries).

Sub-pathway: UDP-N-acetyl-alpha-D-glucosamine from N-acetyl-alpha-D-glucosamine 1-phosphate
Step 1 of 1: UDP-N-acetylglucosamine diphosphorylase (EC 2.7.7.23); glucosamine-1-phosphate N-acetyltransferase (EC 2.3.1.157). Genes: glmU (SAMN02745176_02343, A0A1M6GEE3)
  N-acetyl-alpha-D-glucosamine 1-phosphate + UTP + H(+) = UDP-N-acetyl-alpha-D-glucosamine + diphosphate [RHEA:13509]
  alpha-D-glucosamine 1-phosphate + acetyl-CoA = N-acetyl-alpha-D-glucosamine 1-phosphate + CoA + H(+) [RHEA:13725]
